Organism: Eucalyptus grandis
Source: MapMan bin assignment (PLAZA 5.0)

Voltage-gated anion channel (7):
LOC104418447, LOC104419152, LOC104419416, LOC104422553, LOC104435960, LOC104449263, LOC104453979

Outer membrane porin (1):
LOC104448950

Outer membrane porin (2):
LOC104421825, LOC104422818

Outer membrane porin (1):
- LOC104449032 (outer envelope pore protein 24, chloroplastic)

Outer membrane porin (5):
- LOC108958277 (outer envelope pore protein 37, chloroplastic)
- Eucgr.D01249
- Eucgr.D01533
- Eucgr.L00828
- LOC104455418 (outer envelope pore protein 37, chloroplastic)

Outer membrane porin (2):
- Eucgr.D02165
- LOC104445817 (uncharacterized LOC104445817)

MapMan bin: Solute transport > porins
Identifier: 24.4
Parent bin: Solute transport
Child terms with annotated genes: Solute transport > porins > voltage-gated anion channel (VDAC) (7); Solute transport > porins > outer membrane porin (OEP21) (1); Solute transport > porins > outer membrane porin (OEP23) (2); Solute transport > porins > outer membrane porin (OEP24) (1); Solute transport > porins > outer membrane porin (OEP37) (5); Solute transport > porins > outer membrane porin (OEP40) (2)
